Pathway: Chlorocyclohexane and chlorobenzene degradation - Actinosynnema mirum
KEGG pathway ami00361
Organism: Actinosynnema mirum (Prokaryotes > Bacteria > Actinomycetota > Actinosynnema)
Genes are placed on KEGG's reference pathway by orthology. The organism may not use every step.
Class: Metabolism > Xenobiotics biodegradation and metabolism

Reactions
  2,5-Dichloro-carboxymethylenebut-2-en-4-olide => 2,5-Dichloro-4-oxohex-2-enedioate. 2,5-Dichloro-carboxymethylenebut-2-en-4-olide + H2O <=> 2,5-Dichloro-4-oxohex-2-enedioate (R06835, EC 3.1.1.45). Catalysed by carboxymethylenebutenolidase: Amir_0147.
  Chloroacetic acid => Glycolate. Chloroacetic acid + H2O <=> Glycolate + Hydrochloric acid (R05287, EC 3.8.1.3). Catalysed by haloacetate dehalogenase: Amir_6167.
  cis-2-Chloro-4-carboxymethylenebut-2-en-1,4-olide => 2-Chloromaleylacetate. cis-2-Chloro-4-carboxymethylenebut-2-en-1,4-olide + H2O <=> 2-Chloromaleylacetate (R05511, EC 3.1.1.45). Catalysed by carboxymethylenebutenolidase: Amir_0147.
  trans-4-Carboxymethylenebut-2-en-4-olide => 2-Maleylacetate. trans-4-Carboxymethylenebut-2-en-4-olide + H2O <=> 2-Maleylacetate (R06838, EC 3.1.1.45). Catalysed by carboxymethylenebutenolidase: Amir_0147.
  cis-4-Carboxymethylenebut-2-en-4-olide => 2-Maleylacetate. cis-4-Carboxymethylenebut-2-en-4-olide + H2O <=> 2-Maleylacetate (R03893, EC 3.1.1.45). Catalysed by carboxymethylenebutenolidase: Amir_0147.
  Protoanemonin => cis-Acetylacrylate. Protoanemonin + H2O <=> cis-Acetylacrylate (R05510, EC 3.1.1.45). Catalysed by carboxymethylenebutenolidase: Amir_0147.
  2,3,5-Trichlorodienelactone => 2,3,5-Trichloromaleylacetate. 2,3,5-Trichlorodienelactone + H2O <=> 2,3,5-Trichloromaleylacetate (R09136, EC 3.1.1.45). Catalysed by carboxymethylenebutenolidase: Amir_0147.

Compounds on the reference map, across all species
CO2; Succinate; Catechol; Phenol; Glycolate; Hydroquinone; 2-Hydroxymuconate semialdehyde; Benzene; 4-Chlorophenol; 2-Maleylacetate; 4-Chlorocatechol; Pentachlorophenol; 2,4-Dichlorophenol; Benzene-1,2,4-triol; 3,5-Dichlorocatechol; Tetrachlorohydroquinone; 2-Chloro-cis,cis-muconate; 3-Chloro-cis,cis-muconate; 2,4-Dichlorophenoxyacetate; 2,4-Dichloro-cis,cis-muconate; cis-1,2-Dihydrobenzene-1,2-diol; cis-4-Carboxymethylenebut-2-en-4-olide; 2-Chloro-2,5-dihydro-5-oxofuran-2-acetate; cis-2-Chloro-4-carboxymethylenebut-2-en-1,4-olide; trans-2-Chloro-4-carboxymethylenebut-2-en-1,4-olide; 3-Chlorocatechol; 6-Chlorobenzene-1,2,4-triol; 2-Chloromaleylacetate; 1,2,4-Trichlorobenzene; gamma-Pentachlorocyclohexene; 1,3,4,6-Tetrachloro-1,4-cyclohexadiene; 2,4,5-Trichloro-2,5-cyclohexadiene-1-ol; 2,5-Dichloro-2,5-cyclohexadiene-1,4-diol; 2,5-Dichlorohydroquinone; Chlorohydroquinone; 2,5-Dichlorophenol; cis,cis-4-Hydroxymuconic semialdehyde; Chloroacetic acid; beta-1,2,3,4,5,6-Hexachlorocyclohexane; delta-3,4,5,6-Tetrachlorocyclohexene; Chlorobenzene; Lindane; 4-Chlorophenoxyacetate; 5-Chloro-2-hydroxymuconic semialdehyde; Protoanemonin; cis-Acetylacrylate; 1,4-Dichlorobenzene; 3,6-Dichloro-cis-1,2-dihydroxycyclohexa-3,5-diene; 3,6-Dichlorocatechol; 2,5-Dichloro-cis,cis-muconate; 2,6-Dichlorophenol; 2,6-Dichlorohydroquinone; 2,4,6-Trichlorophenol; 2,3,6-Trichlorohydroquinone; 2,4,5-Trichlorophenoxyacetic acid; 2,4,5-Trichlorophenol; 5-Chloro-1,2,4-trihydroxybenzene; 2-Hydroxy-1,4-benzoquinone; 5,6-Dichloro-1,3-cyclohexadiene; 3,4,6-Trichlorocatechol; 3,4,6-Trichloro-cis-1,2-dihydroxycyclohexa-3,5-diene; 2,3,5-Trichloro-cis,cis-muconate; 2,5-Dichloro-carboxymethylenebut-2-en-4-olide; 2,5-Dichloro-4-oxohex-2-enedioate; 2-Chloro-3-oxoadipate; 3-Chloro-cis-1,2-dihydroxycyclohexa-3,5-diene; trans-4-Carboxymethylenebut-2-en-4-olide; 2,4-Dichloroaniline; 4-Chloroaniline; beta-2,3,4,5,6-Pentachlorocyclohexanol; beta-2,3,5,6-Tetrachloro-1,4-cyclohexanediol; 3-Chloro-2-hydroxymuconic semialdehyde; 1,2,3,4-Tetrachlorobenzene; cis-Chlorobenzene dihydrodiol; Tetrachlorocatechol; Tetrachloro-cis,cis-muconate; 2,3,5-Trichlorodienelactone; 2,3,5-Trichloromaleylacetate; 2,4-Dichloro-3-oxoadipate; Chloranil; 2,6-Dichloro-p-benzoquinone; 2,5-Dichloro-p-benzoquinone; 5-Chloro-2-hydroxy-p-benzoquinone

Related pathways
  Citrate cycle (TCA cycle); Benzoate degradation; Glyoxylate and dicarboxylate metabolism
